One subsystem of EMBL GEMs Ectothiorhodospira haloalkaliphila ATCC 51935, a genome-scale metabolic model of Ectothiorhodospira haloalkaliphila ATCC 51935: 24 reactions and 16 genes.
The model file names no subsystems; reactions are grouped by the subsystem or pathway that their identifiers have in BiGG, VMH, KEGG or MetaCyc, so a group may be only a fragment of its pathway.

1. Acetaldehyde reversible transport
   Acetaldehyde [extracellular space] <=> Acetaldehyde [cytosol]
   Genes: none (spontaneous)

2. L alanine reversible transport via proton symport
   L-Alanine [extracellular space] + H+ [extracellular space] <=> L-Alanine [cytosol] + H+ [cytosol]
   Genes: WP_051582568.1

3. Alanine-Sodium symporter
   L-Alanine [extracellular space] + Sodium [extracellular space] => L-Alanine [cytosol] + Sodium [cytosol]
   Genes: WP_051582568.1

4. Choline transport via proton symport
   Choline [extracellular space] + H+ [extracellular space] <=> Choline [cytosol] + H+ [cytosol]
   Genes: WP_025280878.1

5. CO2 transporter via diffusion
   CO2 [extracellular space] <=> CO2 [cytosol]
   Genes: none (spontaneous)

6. Deoxyadenosine transport in via proton symport
   Deoxyadenosine [extracellular space] + H+ [extracellular space] => Deoxyadenosine [cytosol] + H+ [cytosol]
   Genes: WP_026623807.1

7. Deoxycytidine transport in via proton symport
   Deoxycytidine [extracellular space] + H+ [extracellular space] => Deoxycytidine [cytosol] + H+ [cytosol]
   Genes: WP_026623807.1

8. Deoxyuridine transport in via proton symport
   Deoxyuridine [extracellular space] + H+ [extracellular space] => Deoxyuridine [cytosol] + H+ [cytosol]
   Genes: WP_026623807.1

9. Ethanolamine transport via diffusion  extracellular
   Ethanolamine [extracellular space] <=> Ethanolamine [cytosol]

10. Glycine reversible transport via proton symport
   Glycine [extracellular space] + H+ [extracellular space] <=> Glycine [cytosol] + H+ [cytosol]
   Genes: WP_051582568.1

11. H2O transport via diffusion
   H2O [extracellular space] <=> H2O [cytosol]
   Genes: none (spontaneous)

12. H2St
   Hydrogen sulfide [extracellular space] <=> Hydrogen sulfide [cytosol]
   Genes: none (spontaneous)

13. Potassium reversible transport  via proton symport
   H+ [extracellular space] + Potassium [extracellular space] => H+ [cytosol] + Potassium [cytosol]
   Genes: WP_025281794.1 or WP_025282363.1

14. Lactose transport via proton symport
   H+ [extracellular space] + Lactose [extracellular space] <=> H+ [cytosol] + Lactose [cytosol]

15. Methanol diffusion
   Methanol [extracellular space] <=> Methanol [cytosol]

16. Sodium proton antiporter  HNA is 11
   Sodium [cytosol] + H+ [extracellular space] => H+ [cytosol] + Sodium [extracellular space]
   Genes: WP_025282372.1 or WP_025282373.1 or WP_025282374.1 or WP_025282375.1 or WP_025282376.1 or WP_025282378.1 or WP_026623541.1

17. Ammonia reversible transport
   Ammonium [extracellular space] <=> Ammonium [cytosol]
   Genes: WP_025282711.1 (can also be spontaneous)

18. NO transport (diffusion)
   Nitric oxide [extracellular space] <=> Nitric oxide [cytosol]

19. O2 transport  diffusion
   O2 [extracellular space] <=> O2 [cytosol]
   Genes: none (spontaneous)

20. Phosphate reversible transport via symport
   H+ [extracellular space] + Phosphate [extracellular space] <=> H+ [cytosol] + Phosphate [cytosol]
   Genes: WP_025280783.1

21. L proline reversible transport via proton symport
   H+ [extracellular space] + L-Proline [extracellular space] <=> H+ [cytosol] + L-Proline [cytosol]
   Genes: WP_084306957.1

22. Na+/Proline-L symporter
   Sodium [extracellular space] + L-Proline [extracellular space] => Sodium [cytosol] + L-Proline [cytosol]
   Genes: WP_084306957.1

23. SO4t4 2
   2 Sodium [extracellular space] + Sulfate [extracellular space] => 2 Sodium [cytosol] + Sulfate [cytosol]
   Genes: WP_025283048.1

24. Uridine transport in via proton symport
   H+ [extracellular space] + Uridine [extracellular space] => H+ [cytosol] + Uridine [cytosol]
   Genes: WP_026623807.1

Genes: WP_051582568.1, WP_025280878.1, WP_026623807.1, WP_025281794.1, WP_025282363.1, WP_025282372.1, WP_025282373.1, WP_025282374.1, WP_025282375.1, WP_025282376.1, WP_025282378.1, WP_026623541.1, WP_025282711.1, WP_025280783.1, WP_084306957.1, WP_025283048.1

Subsystem: Transport, extracellular